MapMan bin: Solute transport > carrier-mediated transport > ZIP family > metal cation transporter (ZIP)
Species: Saccharum spontaneum
Database: MapMan bin assignment (PLAZA 5.0)
Identifier: 24.2.11.1
Parent bin: Solute transport > carrier-mediated transport > ZIP family

Genes assigned to this bin (38):
Sspon.01G0012290-1A, Sspon.01G0012290-2B, Sspon.01G0012290-3D, Sspon.01G0024180-1A, Sspon.01G0024180-2C, Sspon.01G0024910-1A, Sspon.01G0024910-2C, Sspon.01G0056320-1C, Sspon.01G0056330-1C, Sspon.02G0022060-1A, Sspon.02G0022060-2B, Sspon.02G0022060-3C, Sspon.02G0052070-1C, Sspon.02G0052080-1C, Sspon.03G0038410-1C, Sspon.03G0038410-1P, Sspon.03G0038410-2P, Sspon.05G0037390-1D, Sspon.05G0037390-1P, Sspon.06G0009220-1A, Sspon.06G0009220-2B, Sspon.06G0009220-3C, Sspon.06G0009220-4D, Sspon.07G0011220-1A, Sspon.07G0011220-2B,
Sspon.07G0011220-3C, Sspon.07G0011220-4D, Sspon.07G0025880-1B, Sspon.07G0025880-2C, Sspon.07G0025880-3D, Sspon.07G0030680-1C, Sspon.07G0030680-1P, Sspon.07G0030680-2D, Sspon.07G0030720-1C, Sspon.08G0020360-1B, Sspon.08G0020360-2C, Sspon.08G0020360-3D, Sspon.08G0029040-1D
